Pathway: Benzoate degradation - Polaromonas naphthalenivorans
KEGG pathway pna00362
Organism: Polaromonas naphthalenivorans (Prokaryotes > Bacteria > Betaproteobacteria > Polaromonas)
Derived from the reference map by orthology, which does not show that the pathway is active here.
Class: Metabolism > Xenobiotics biodegradation and metabolism

Benzoate degradation, cyclohexanecarboxylic acid =>pimeloyl-CoA (module M00540, complete in this genome)
1) Cyclohexane-1-carboxylate => Cyclohexane-1-carbonyl-CoA. Cyclohexane-1-carboxylate + CoA + ATP <=> Cyclohexane-1-carbonyl-CoA + AMP + Diphosphate (R05620, EC 6.2.1.-). Catalysed by cyclohexanecarboxylate-CoA ligase: Pnap_2126.
2) Cyclohexane-1-carbonyl-CoA => Cyclohex-1-ene-1-carbonyl-CoA. Cyclohexane-1-carbonyl-CoA + Acceptor <=> Cyclohex-1-ene-1-carbonyl-CoA + Reduced acceptor (R05619, EC 1.3.-.-). Catalysed by cyclohexanecarboxyl-CoA dehydrogenase: Pnap_2125.
3) Cyclohex-1-ene-1-carbonyl-CoA => 2-Hydroxycyclohexane-1-carbonyl-CoA. Cyclohex-1-ene-1-carbonyl-CoA + H2O <=> 2-Hydroxycyclohexane-1-carbonyl-CoA (R05600, EC 4.2.1.-). Catalysed by cyclohex-1-ene-1-carboxyl-CoA hydratase: Pnap_2128.
4) 2-Hydroxycyclohexane-1-carbonyl-CoA => 2-Oxocyclohexane-1-carbonyl-CoA. 2-Hydroxycyclohexane-1-carbonyl-CoA + NAD+ <=> 2-Oxocyclohexane-1-carbonyl-CoA + NADH + H+ (R05582, EC 1.1.1.-). Catalysed by 2-hydroxycyclohexanecarboxyl-CoA dehydrogenase: Pnap_2123.
5) 2-Oxocyclohexane-1-carbonyl-CoA => Pimeloyl-CoA. 2-Oxocyclohexane-1-carbonyl-CoA + H2O <=> Pimeloyl-CoA (R05592, EC 3.1.2.-). Catalysed by 2-ketocyclohexanecarboxyl-CoA hydrolase: Pnap_2124.

Catechol ortho-cleavage, catechol => 3-oxoadipate (module M00568, complete in this genome)
1) Catechol => cis,cis-Muconate. Catechol + Oxygen <=> cis,cis-Muconate (R00817, EC 1.13.11.1). Catalysed by catechol 1,2-dioxygenase: Pnap_2116.
2) cis,cis-Muconate <=> (S)-5-Oxo-2,5-dihydrofuran-2-acetate (R06989, EC 5.5.1.1). Catalysed by muconate cycloisomerase: Pnap_2119.
3) (S)-5-Oxo-2,5-dihydrofuran-2-acetate <=> 2-Oxo-2,3-dihydrofuran-5-acetate (R06990, EC 5.3.3.4). Catalysed by muconolactone D-isomerase: Pnap_2118.
4) 2-Oxo-2,3-dihydrofuran-5-acetate => 3-Oxoadipate. 2-Oxo-2,3-dihydrofuran-5-acetate + H2O <=> 3-Oxoadipate (R02991, EC 3.1.1.24). Catalysed by 3-oxoadipate enol-lactonase: Pnap_2121.

Further reactions
* Cyclohexane-1-carboxylate => trans-4-Hydroxycyclohexanecarboxylate. Cyclohexane-1-carboxylate + 2 Reduced ferredoxin + Oxygen + 2 H+ <=> trans-4-Hydroxycyclohexanecarboxylate + 2 Oxidized ferredoxin + H2O (R13327, EC 1.14.15.40). Catalysed by ferredoxin, 2Fe-2S: Pnap_1564, Pnap_1587, Pnap_2285.
* 2-Hydroxy-2,4-pentadienoate => 4-Hydroxy-2-oxopentanoate. 2-Hydroxy-2,4-pentadienoate + H2O <=> 4-Hydroxy-2-oxopentanoate (R02601, EC 4.2.1.80). Catalysed by 2-oxopent-4-enoate/cis-2-oxohex-4-enoate hydratase: Pnap_4144.
* 4-Hydroxy-2-oxopentanoate => Acetaldehyde + Pyruvate. Acetaldehyde + Pyruvate <=> 4-Hydroxy-2-oxopentanoate (R00750, EC 4.1.3.39). Catalysed by 4-hydroxy-2-oxovalerate/4-hydroxy-2-oxohexanoate aldolase: Pnap_4142.
* Acetaldehyde <=> Acetyl-CoA. Acetaldehyde + CoA + NAD+ <=> Acetyl-CoA + NADH + H+ (R00228, EC 1.2.1.10). Catalysed by acetaldehyde/propanal dehydrogenase: Pnap_4143.
* 2-Hydroxymuconate <=> gamma-Oxalocrotonate (R03966, EC 5.3.2.6). Catalysed by 4-oxalocrotonate tautomerase: Pnap_3733.
* 2-Maleylacetate => 3-Oxoadipate. 3-Oxoadipate + NAD+ <=> 2-Maleylacetate + NADH + H+ (R02988, EC 1.3.1.32). Catalysed by maleylacetate reductase: Pnap_3908.
* 3-Oxoadipate => 3-Oxoadipyl-CoA. Succinyl-CoA + 3-Oxoadipate <=> Succinate + 3-Oxoadipyl-CoA (R02990, EC 2.8.3.6). Catalysed by 3-oxoadipate CoA-transferase, alpha subunit: Pnap_0865; 3-oxoadipate CoA-transferase, beta subunit: Pnap_0866.
* 3-Oxoadipyl-CoA => Succinyl-CoA + Acetyl-CoA. Succinyl-CoA + Acetyl-CoA <=> CoA + 3-Oxoadipyl-CoA (R00829, EC 2.3.1.16, 2.3.1.174). Catalysed by acetyl-CoA acyltransferase: Pnap_1843, Pnap_3474; 3-oxoadipyl-CoA thiolase: Pnap_0867, Pnap_2136.
* 2-Maleylacetate => 3-Oxoadipate. 3-Oxoadipate + NADP+ <=> 2-Maleylacetate + NADPH + H+ (R02989, EC 1.3.1.32). Catalysed by maleylacetate reductase: Pnap_3908.
* 3-Carboxy-cis,cis-muconate => 2-Carboxy-2,5-dihydro-5-oxofuran-2-acetate. 2-Carboxy-2,5-dihydro-5-oxofuran-2-acetate <=> 3-Carboxy-cis,cis-muconate (R03307, EC 5.5.1.2). Catalysed by 3-carboxy-cis,cis-muconate cycloisomerase: Pnap_1657, Pnap_3811.
* 2-Carboxy-2,5-dihydro-5-oxofuran-2-acetate <=> 2-Oxo-2,3-dihydrofuran-5-acetate. 2-Carboxy-2,5-dihydro-5-oxofuran-2-acetate <=> 2-Oxo-2,3-dihydrofuran-5-acetate + CO2 (R03470, EC 4.1.1.44). Catalysed by 4-carboxymuconolactone decarboxylase: Pnap_2188, Pnap_2661.
* 3,4-Dihydroxybenzoate => 4-Carboxy-2-hydroxymuconate semialdehyde. 3,4-Dihydroxybenzoate + Oxygen <=> 4-Carboxy-2-hydroxymuconate semialdehyde (R01632, EC 1.13.11.8). Catalysed by protocatechuate 4,5-dioxygenase, alpha chain: Pnap_2028, Pnap_2734; protocatechuate 4,5-dioxygenase, beta chain: Pnap_2027, Pnap_2733.
* Parapyruvate => Pyruvate. Parapyruvate <=> 2 Pyruvate (R00008, EC 4.1.3.17). Catalysed by 4-hydroxy-4-methyl-2-oxoglutarate aldolase: Pnap_0600, Pnap_2031.
* 4-Hydroxybenzoate <=> 3,4-Dihydroxybenzoate. 4-Hydroxybenzoate + Oxygen + NADPH + H+ <=> 3,4-Dihydroxybenzoate + NADP+ + H2O (R01298, EC 1.14.13.2). Catalysed by p-hydroxybenzoate 3-monooxygenase: Pnap_1901.
* 4-Hydroxybenzoyl-CoA => 4-Hydroxybenzoate. 4-Hydroxybenzoyl-CoA + H2O <=> 4-Hydroxybenzoate + CoA (R01301, EC 3.1.2.23). Catalysed by 4-hydroxybenzoyl-CoA thioesterase: Pnap_0799, Pnap_3622.
* Benzoyl-CoA => 2,3-Epoxy-2,3-dihydrobenzoyl-CoA. Benzoyl-CoA + NADPH + H+ + Oxygen <=> 2,3-Epoxy-2,3-dihydrobenzoyl-CoA + NADP+ + H2O (R09555, EC 1.14.13.208). Catalysed by benzoyl-CoA 2,3-epoxidase subunit A: Pnap_2942; benzoyl-CoA 2,3-epoxidase subunit B: Pnap_2943.
* 2,3-Epoxy-2,3-dihydrobenzoyl-CoA => 3,4-Didehydroadipyl-CoA semialdehyde. 2,3-Epoxy-2,3-dihydrobenzoyl-CoA + 2 H2O <=> 3,4-Didehydroadipyl-CoA semialdehyde + Formate (R09556, EC 4.1.2.44). Catalysed by benzoyl-CoA-dihydrodiol lyase: Pnap_2944.
* 3,4-Didehydroadipyl-CoA semialdehyde => 3,4-Didehydroadipyl-CoA. 3,4-Didehydroadipyl-CoA semialdehyde + NADP+ + H2O <=> 3,4-Didehydroadipyl-CoA + NADPH + H+ (R09554, EC 1.2.1.77). Catalysed by 3,4-dehydroadipyl-CoA semialdehyde dehydrogenase: Pnap_2947.
* Pimeloyl-CoA => 6-Carboxyhex-2-enoyl-CoA. Pimeloyl-CoA + NAD+ <=> 6-Carboxyhex-2-enoyl-CoA + NADH + H+ (R05311, EC 1.3.1.62). Catalysed by pimeloyl-CoA dehydrogenase large subunit: Pnap_3224; pimeloyl-CoA dehydrogenase small subunit: Pnap_3225.
* 3-Hydroxypimeloyl-CoA => 3-Oxopimeloyl-CoA. 3-Hydroxypimeloyl-CoA + NAD+ <=> 3-Oxopimeloyl-CoA + NADH + H+ (R05305, EC 1.1.1.35). Catalysed by 3-hydroxyacyl-CoA dehydrogenase: Pnap_1842, Pnap_2135, Pnap_3476.
* 3-Oxopimeloyl-CoA => Glutaryl-CoA. 3-Oxopimeloyl-CoA + CoA <=> Glutaryl-CoA + Acetyl-CoA (R05586, EC 2.3.1.16). Catalysed by acetyl-CoA acyltransferase: Pnap_1843, Pnap_3474.
* Glutaryl-CoA => Crotonoyl-CoA. Glutaryl-CoA + Electron-transferring flavoprotein <=> Crotonoyl-CoA + Reduced electron-transferring flavoprotein + CO2 (R02488, EC 1.3.8.6). Catalysed by glutaryl-CoA dehydrogenase: Pnap_1133, Pnap_2130.
* Crotonoyl-CoA => (S)-3-Hydroxybutanoyl-CoA. (S)-3-Hydroxybutanoyl-CoA <=> Crotonoyl-CoA + H2O (R03026, EC 4.2.1.17). Catalysed by enoyl-CoA hydratase: Pnap_3369.
* (S)-3-Hydroxybutanoyl-CoA => Acetoacetyl-CoA. (S)-3-Hydroxybutanoyl-CoA + NADP+ <=> Acetoacetyl-CoA + NADPH + H+ (R01976, EC 1.1.1.157). Catalysed by 3-hydroxybutyryl-CoA dehydrogenase: Pnap_1915, Pnap_2940.
* Acetoacetyl-CoA => Acetyl-CoA. 2 Acetyl-CoA <=> CoA + Acetoacetyl-CoA (R00238, EC 2.3.1.16, 2.3.1.9). Catalysed by acetyl-CoA C-acetyltransferase: Pnap_1843, Pnap_0060, Pnap_0458, Pnap_0797, Pnap_1159, Pnap_2804; acetyl-CoA acyltransferase: Pnap_1843, Pnap_3474.
* Benzoate => Benzoyl-CoA. ATP + Benzoate + CoA <=> AMP + Diphosphate + Benzoyl-CoA (R01422, EC 6.2.1.25). Catalysed by benzoate-CoA ligase: Pnap_2948.
* 3-Hydroxybenzoate => 2,5-Dihydroxybenzoate. 3-Hydroxybenzoate + Oxygen + NADH + H+ <=> 2,5-Dihydroxybenzoate + NAD+ + H2O (R02589, EC 1.14.13.24). Catalysed by 3-hydroxybenzoate 6-monooxygenase: Pnap_3144.
* 2-Hydroxy-2-hydropyrone-4,6-dicarboxylate => 2-Pyrone-4,6-dicarboxylate. 2-Hydroxy-2-hydropyrone-4,6-dicarboxylate + NAD+ <=> 2-Pyrone-4,6-dicarboxylate + NADH + H+ (R04278, EC 1.1.1.312). Catalysed by 2-hydroxy-4-carboxymuconate semialdehyde hemiacetal dehydrogenase: Pnap_2026.
* 2-Pyrone-4,6-dicarboxylate => (1E)-4-Oxobut-1-ene-1,2,4-tricarboxylate. 2-Pyrone-4,6-dicarboxylate + H2O <=> (1E)-4-Oxobut-1-ene-1,2,4-tricarboxylate (R04277, EC 3.1.1.57). Catalysed by 2-pyrone-4,6-dicarboxylate lactonase: Pnap_2029.
* (1E)-4-Oxobut-1-ene-1,2,4-tricarboxylate => 4-Carboxy-4-hydroxy-2-oxoadipate. 4-Carboxy-4-hydroxy-2-oxoadipate <=> (1E)-4-Oxobut-1-ene-1,2,4-tricarboxylate + H2O (R04478, EC 4.2.1.83). Catalysed by 4-oxalmesaconate hydratase: Pnap_2032.
* 4-Carboxy-4-hydroxy-2-oxoadipate <=> Oxaloacetate + Pyruvate (R00350, EC 4.1.3.17). Catalysed by 4-hydroxy-4-methyl-2-oxoglutarate aldolase: Pnap_0600, Pnap_2031.
* (1E)-4-Oxobut-1-ene-1,2,4-tricarboxylate <=> (1E,3E)-4-Hydroxybuta-1,3-diene-1,2,4-tricarboxylate (R07839, EC 5.3.2.8). Catalysed by 4-oxalomesaconate tautomerase: Pnap_2033.
* 2-Hydroxy-2-hydropyrone-4,6-dicarboxylate => 2-Pyrone-4,6-dicarboxylate. 2-Hydroxy-2-hydropyrone-4,6-dicarboxylate + NADP+ <=> 2-Pyrone-4,6-dicarboxylate + NADPH + H+ (R04279, EC 1.1.1.312). Catalysed by 2-hydroxy-4-carboxymuconate semialdehyde hemiacetal dehydrogenase: Pnap_2026.
* Benzoate => (1R,6S)-1,6-Dihydroxycyclohexa-2,4-diene-1-carboxylate. Benzoate + NADH + H+ + Oxygen <=> (1R,6S)-1,6-Dihydroxycyclohexa-2,4-diene-1-carboxylate + NAD+ (R05621, EC 1.14.12.10). Catalysed by benzoate/toluate 1,2-dioxygenase subunit alpha: Pnap_2112; benzoate/toluate 1,2-dioxygenase subunit beta: Pnap_2111; benzoate/toluate 1,2-dioxygenase reductase component: Pnap_2110.
* (1R,6S)-1,6-Dihydroxycyclohexa-2,4-diene-1-carboxylate => Catechol. (1R,6S)-1,6-Dihydroxycyclohexa-2,4-diene-1-carboxylate + NAD+ <=> Catechol + NADH + CO2 + H+ (R00813, EC 1.3.1.25). Catalysed by dihydroxycyclohexadiene carboxylate dehydrogenase: Pnap_2109.
* Benzoate => (1R,6S)-1,6-Dihydroxycyclohexa-2,4-diene-1-carboxylate. Benzoate + NADPH + H+ + Oxygen <=> (1R,6S)-1,6-Dihydroxycyclohexa-2,4-diene-1-carboxylate + NADP+ (R05622, EC 1.14.12.10). Catalysed by benzoate/toluate 1,2-dioxygenase subunit alpha: Pnap_2112; benzoate/toluate 1,2-dioxygenase subunit beta: Pnap_2111; benzoate/toluate 1,2-dioxygenase reductase component: Pnap_2110.

Compounds on the reference map, across all species
Pyruvate; Acetyl-CoA; Oxaloacetate; Acetaldehyde; Catechol; Succinyl-CoA; Phenol; 4-Hydroxybenzoate; Benzoate; 2,3-Dihydroxybenzoate; 3,4-Dihydroxybenzoate; Acetoacetyl-CoA; Benzoyl-CoA; Glutaryl-CoA; Hydroquinone; 3-Hydroxybenzoate; 2-Hydroxy-2,4-pentadienoate; 2,5-Dihydroxybenzoate; 2-Hydroxymuconate semialdehyde; 3-Oxoadipate; Crotonoyl-CoA; Pimeloyl-CoA; (S)-3-Hydroxybutanoyl-CoA; 3-Carboxy-cis,cis-muconate; 2-Carboxy-2,5-dihydro-5-oxofuran-2-acetate; Benzene; Resorcinol; 2-Maleylacetate; 3-Oxoadipyl-CoA; Glutaconyl-1-CoA; cis,cis-Muconate; 2-Hydroxymuconate; 4-Methoxybenzoate; Benzene-1,2,4-triol; 4-Hydroxybenzoyl-CoA; gamma-Oxalocrotonate; 2-Oxo-2,3-dihydrofuran-5-acetate; 4-Hydroxy-2-oxopentanoate; 2-Pyrone-4,6-dicarboxylate; 3-Hydroxy-cis,cis-muconate; 4-Oxocyclohexanecarboxylate; cis-1,2-Dihydrobenzene-1,2-diol; 4-Carboxy-4-hydroxy-2-oxoadipate; (1E,3E)-4-Hydroxybuta-1,3-diene-1,2,4-tricarboxylate; trans-4-Hydroxycyclohexanecarboxylate; (1E)-4-Oxobut-1-ene-1,2,4-tricarboxylate; 3-Carboxy-2-hydroxymuconate semialdehyde; 4-Carboxy-2-hydroxymuconate semialdehyde; 3-Carboxy-2,5-dihydro-5-oxofuran-2-acetate; 2-Hydroxy-2-hydropyrone-4,6-dicarboxylate; Parapyruvate; 4-Methylene-2-oxoglutarate; (1R,6S)-1,6-Dihydroxycyclohexa-2,4-diene-1-carboxylate; Cyclohexa-1,5-diene-1-carbonyl-CoA; 2-Aminobenzenesulfonate; 3-Sulfocatechol; 3-Hydroxypimeloyl-CoA; 3-Oxopimeloyl-CoA; 6-Carboxyhex-2-enoyl-CoA; 6-Hydroxycyclohex-1-ene-1-carbonyl-CoA; Cyclohexa-2,5-diene-1-carbonyl-CoA; Cyclohexa-1,4-diene-1-carbonyl-CoA; Cyclohex-1-ene-1-carbonyl-CoA; 2-Hydroxycyclohexane-1-carbonyl-CoA; 2-Oxocyclohexane-1-carbonyl-CoA; 6-Oxocyclohex-1-ene-1-carbonyl-CoA; Cyclohexane-1-carboxylate; Cyclohexane-1-carbonyl-CoA; 5-Carboxy-2-pentenoyl-CoA; (S)-5-Oxo-2,5-dihydrofuran-2-acetate; 3,4-Didehydroadipyl-CoA; 3,4-Didehydroadipyl-CoA semialdehyde; 2,3-Epoxy-2,3-dihydrobenzoyl-CoA; 2,6-Dihydroxybenzoate; cis-4-Hydroxycyclohexane-1-carboxylate; 4-Oxocyclohex-2-ene-1-carboxylate; 4-Oxocyclohex-2,5-dienecarboxylate

Modules complete in this genome
* Benzoate degradation, cyclohexanecarboxylic acid =>pimeloyl-CoA (M00540)
* Benzoate degradation, benzoate => catechol / methylbenzoate => methylcatechol (M00551)
* Catechol ortho-cleavage, catechol => 3-oxoadipate (M00568)

Related pathways
* Glycolysis / Gluconeogenesis; Citrate cycle (TCA cycle); Tyrosine metabolism; Phenylalanine metabolism; Chlorocyclohexane and chlorobenzene degradation; Aminobenzoate degradation; Folate biosynthesis
